9685 (GEMsforTrophicLevels): Fatty acid activation (cytosolic)
Organism: Felis catus
67 reactions and 13 genes.

- AMP + butyryl-CoA + PPi <=> ATP + butyrate + CoA in the cytosol. Carboxylic Acid:Coa Ligase (AMP-Forming) (EC 6.2.1.2), encoded by ENSFCAG00000004382 or ENSFCAG00000008109 or ENSFCAG00000015159 or ENSFCAG00000018304.
- AMP + pentanoyl-CoA + PPi <=> ATP + CoA + valeric acid in the cytosol. Butyrate Coenzyme A Ligase (EC 6.2.1.2), encoded by ENSFCAG00000004382 or ENSFCAG00000008109 or ENSFCAG00000015159 or ENSFCAG00000018304.
- AMP + hexanoyl-CoA + PPi <=> ATP + CoA + hexanoic acid in the cytosol. Butyrate Coenzyme A Ligase (EC 6.2.1.2), encoded by ENSFCAG00000004382 or ENSFCAG00000008109 or ENSFCAG00000015159 or ENSFCAG00000018304.
- AMP + heptanoyl-CoA + PPi <=> ATP + CoA + heptylic acid in the cytosol. Butyrate Coenzyme A Ligase (EC 6.2.1.2), encoded by ENSFCAG00000004382 or ENSFCAG00000008109 or ENSFCAG00000015159 or ENSFCAG00000018304.
- AMP + octanoyl-CoA + PPi <=> ATP + CoA + octanoic acid in the cytosol. HMR_0174 (EC 6.2.1.2), encoded by ENSFCAG00000004382 or ENSFCAG00000008109 or ENSFCAG00000015159 or ENSFCAG00000018304.
- AMP + nonanoyl-CoA + PPi <=> ATP + CoA + nonanoic acid in the cytosol. Butyrate Coenzyme A Ligase (EC 6.2.1.2), encoded by ENSFCAG00000004382 or ENSFCAG00000008109 or ENSFCAG00000015159 or ENSFCAG00000018304.
- AMP + decanoyl-CoA + PPi <=> ATP + CoA + decanoic acid in the cytosol. Butyrate Coenzyme A Ligase (EC 6.2.1.2), encoded by ENSFCAG00000004382 or ENSFCAG00000008109 or ENSFCAG00000015159 or ENSFCAG00000018304.
- AMP + PPi + undecanoyl-CoA <=> ATP + CoA + undecylic acid in the cytosol. Butyrate Coenzyme A Ligase (EC 6.2.1.2), encoded by ENSFCAG00000004382 or ENSFCAG00000008109 or ENSFCAG00000015159 or ENSFCAG00000018304.
- AMP + lauroyl-CoA + PPi <=> ATP + CoA + lauric acid in the cytosol. Long-Chain-Fatty-Acid Coenzyme A Ligase (EC 6.2.1.3), encoded by ENSFCAG00000003196 or ENSFCAG00000005085 or ENSFCAG00000005918 or ENSFCAG00000006754 or ENSFCAG00000011025 or ENSFCAG00000011809 or ENSFCAG00000012505 or ENSFCAG00000023079 or ENSFCAG00000029469.
- AMP + PPi + tridecanoyl-CoA <=> ATP + CoA + tridecylic acid in the cytosol. Long-Chain-Fatty-Acid Coenzyme A Ligase (EC 6.2.1.3), encoded by ENSFCAG00000003196 or ENSFCAG00000005085 or ENSFCAG00000005918 or ENSFCAG00000006754 or ENSFCAG00000011025 or ENSFCAG00000011809 or ENSFCAG00000012505 or ENSFCAG00000023079 or ENSFCAG00000029469.
- AMP + myristoyl-CoA + PPi <=> ATP + CoA + myristic acid in the cytosol. HMR_0196 (EC 6.2.1.3), encoded by ENSFCAG00000003196 or ENSFCAG00000005085 or ENSFCAG00000005918 or ENSFCAG00000006754 or ENSFCAG00000011025 or ENSFCAG00000011809 or ENSFCAG00000012505 or ENSFCAG00000023079 or ENSFCAG00000029469.
- (9E)-tetradecenoic acid + ATP + CoA <=> (9E)-tetradecenoyl-CoA + AMP + PPi in the cytosol. Long-Chain-Fatty-Acid Coenzyme A Ligase (EC 6.2.1.3), encoded by ENSFCAG00000003196 or ENSFCAG00000005085 or ENSFCAG00000005918 or ENSFCAG00000006754 or ENSFCAG00000011025 or ENSFCAG00000011809 or ENSFCAG00000012505 or ENSFCAG00000023079 or ENSFCAG00000029469.
- (7Z)-tetradecenoic acid + ATP + CoA <=> (7Z)-tetradecenoyl-CoA + AMP + PPi in the cytosol. Long-Chain-Fatty-Acid Coenzyme A Ligase (EC 6.2.1.3), encoded by ENSFCAG00000003196 or ENSFCAG00000005085 or ENSFCAG00000005918 or ENSFCAG00000006754 or ENSFCAG00000011025 or ENSFCAG00000011809 or ENSFCAG00000012505 or ENSFCAG00000023079 or ENSFCAG00000029469.
- 5-tetradecenoyl-CoA + AMP + PPi <=> ATP + CoA + physeteric acid in the cytosol. Long-Chain-Fatty-Acid Coenzyme A Ligase (EC 6.2.1.3), encoded by ENSFCAG00000003196 or ENSFCAG00000005085 or ENSFCAG00000005918 or ENSFCAG00000006754 or ENSFCAG00000011025 or ENSFCAG00000011809 or ENSFCAG00000012505 or ENSFCAG00000023079 or ENSFCAG00000029469.
- AMP + pentadecanoyl-CoA + PPi <=> ATP + CoA + pentadecylic acid in the cytosol. HMR_0213 (EC 6.2.1.3), encoded by ENSFCAG00000003196 or ENSFCAG00000005085 or ENSFCAG00000005918 or ENSFCAG00000006754 or ENSFCAG00000011025 or ENSFCAG00000011809 or ENSFCAG00000012505 or ENSFCAG00000023079 or ENSFCAG00000029469.
- AMP + palmitoyl-CoA + PPi <=> ATP + CoA + palmitate in the cytosol. HMR_0217 (EC 6.2.1.3), encoded by ENSFCAG00000003196 or ENSFCAG00000005085 or ENSFCAG00000005918 or ENSFCAG00000006754 or ENSFCAG00000011025 or ENSFCAG00000011809 or ENSFCAG00000012505 or ENSFCAG00000023079 or ENSFCAG00000029469. PMID 8584017, 10548543, 17379924, 17681178.
- AMP + palmitoleoyl-CoA + PPi <=> ATP + CoA + palmitolate in the cytosol. HMR_0226 (EC 6.2.1.3), encoded by ENSFCAG00000003196 or ENSFCAG00000005085 or ENSFCAG00000005918 or ENSFCAG00000006754 or ENSFCAG00000011025 or ENSFCAG00000011809 or ENSFCAG00000012505 or ENSFCAG00000023079 or ENSFCAG00000029469. PMID 8584017, 9784915, 10479480.
- 7-hexadecenoyl-CoA + AMP + PPi <=> 7-palmitoleic acid + ATP + CoA in the cytosol. Long-Chain-Fatty-Acid Coenzyme A Ligase (EC 6.2.1.3), encoded by ENSFCAG00000003196 or ENSFCAG00000005085 or ENSFCAG00000005918 or ENSFCAG00000006754 or ENSFCAG00000011025 or ENSFCAG00000011809 or ENSFCAG00000012505 or ENSFCAG00000023079 or ENSFCAG00000029469.
- AMP + heptadecanoyl-CoA + PPi <=> ATP + CoA + margaric acid in the cytosol. HMR_0237 (EC 6.2.1.3), encoded by ENSFCAG00000003196 or ENSFCAG00000005085 or ENSFCAG00000005918 or ENSFCAG00000006754 or ENSFCAG00000011025 or ENSFCAG00000011809 or ENSFCAG00000012505 or ENSFCAG00000023079 or ENSFCAG00000029469.
- (10Z)-heptadecenoic acid + ATP + CoA <=> (10Z)-heptadecenoyl-CoA + AMP + PPi in the cytosol. Long-Chain-Fatty-Acid Coenzyme A Ligase (EC 6.2.1.3), encoded by ENSFCAG00000003196 or ENSFCAG00000005085 or ENSFCAG00000005918 or ENSFCAG00000006754 or ENSFCAG00000011025 or ENSFCAG00000011809 or ENSFCAG00000012505 or ENSFCAG00000023079 or ENSFCAG00000029469.
- 9-heptadecenoyl-CoA + AMP + PPi <=> 9-heptadecylenic acid + ATP + CoA in the cytosol. Long-Chain-Fatty-Acid Coenzyme A Ligase (EC 6.2.1.3), encoded by ENSFCAG00000003196 or ENSFCAG00000005085 or ENSFCAG00000005918 or ENSFCAG00000006754 or ENSFCAG00000011025 or ENSFCAG00000011809 or ENSFCAG00000012505 or ENSFCAG00000023079 or ENSFCAG00000029469.
- AMP + PPi + stearoyl-CoA <=> ATP + CoA + stearate in the cytosol. HMR_0249 (EC 6.2.1.3), encoded by ENSFCAG00000003196 or ENSFCAG00000005085 or ENSFCAG00000005918 or ENSFCAG00000006754 or ENSFCAG00000011025 or ENSFCAG00000011809 or ENSFCAG00000012505 or ENSFCAG00000023079 or ENSFCAG00000029469. PMID 8584017.
- (13Z)-octadecenoic acid + ATP + CoA <=> (13Z)-octadecenoyl-CoA + AMP + PPi in the cytosol. Long-Chain-Fatty-Acid Coenzyme A Ligase (EC 6.2.1.3), encoded by ENSFCAG00000003196 or ENSFCAG00000005085 or ENSFCAG00000005918 or ENSFCAG00000006754 or ENSFCAG00000011025 or ENSFCAG00000011809 or ENSFCAG00000012505 or ENSFCAG00000023079 or ENSFCAG00000029469.
- (13Z)-octadecenoyl-CoA + AMP + PPi <=> (7Z)-octadecenoic acid + ATP + CoA in the cytosol. Long-Chain-Fatty-Acid Coenzyme A Ligase (EC 6.2.1.3), encoded by ENSFCAG00000003196 or ENSFCAG00000005085 or ENSFCAG00000005918 or ENSFCAG00000006754 or ENSFCAG00000011025 or ENSFCAG00000011809 or ENSFCAG00000012505 or ENSFCAG00000023079 or ENSFCAG00000029469.
- AMP + cis-vaccenoyl-CoA + PPi <=> ATP + cis-vaccenic acid + CoA in the cytosol. HMR_0259 (EC 6.2.1.3), encoded by ENSFCAG00000003196 or ENSFCAG00000005085 or ENSFCAG00000005918 or ENSFCAG00000006754 or ENSFCAG00000011025 or ENSFCAG00000011809 or ENSFCAG00000012505 or ENSFCAG00000023079 or ENSFCAG00000029469.
- ATP + CoA + oleate => AMP + oleoyl-CoA + PPi in the cytosol. HMR_0263 (EC 6.2.1.3), encoded by ENSFCAG00000003196 or ENSFCAG00000005085 or ENSFCAG00000005918 or ENSFCAG00000006754 or ENSFCAG00000011025 or ENSFCAG00000011809 or ENSFCAG00000012505 or ENSFCAG00000023079 or ENSFCAG00000029469. PMID 8584017.
- (9E)-octadecenoyl-CoA + AMP + PPi <=> ATP + CoA + elaidate in the cytosol. Long-Chain-Fatty-Acid Coenzyme A Ligase (EC 6.2.1.3), encoded by ENSFCAG00000003196 or ENSFCAG00000005085 or ENSFCAG00000005918 or ENSFCAG00000006754 or ENSFCAG00000011025 or ENSFCAG00000011809 or ENSFCAG00000012505 or ENSFCAG00000023079 or ENSFCAG00000029469.
- (6Z,9Z)-octadecadienoic acid + ATP + CoA <=> (6Z,9Z)-octadecadienoyl-CoA + AMP + PPi in the cytosol. HMR_0275 (EC 6.2.1.3), encoded by ENSFCAG00000003196 or ENSFCAG00000005085 or ENSFCAG00000005918 or ENSFCAG00000006754 or ENSFCAG00000011025 or ENSFCAG00000011809 or ENSFCAG00000012505 or ENSFCAG00000023079 or ENSFCAG00000029469.
- AMP + nonadecanoyl-CoA + PPi <=> ATP + CoA + nonadecylic acid in the cytosol. Long-Chain-Fatty-Acid Coenzyme A Ligase (EC 6.2.1.3), encoded by ENSFCAG00000003196 or ENSFCAG00000005085 or ENSFCAG00000005918 or ENSFCAG00000006754 or ENSFCAG00000011025 or ENSFCAG00000011809 or ENSFCAG00000012505 or ENSFCAG00000023079 or ENSFCAG00000029469.
- AMP + eicosanoyl-CoA + PPi <=> ATP + CoA + eicosanoate in the cytosol. HMR_0283 (EC 6.2.1.3), encoded by ENSFCAG00000003196 or ENSFCAG00000005085 or ENSFCAG00000005918 or ENSFCAG00000006754 or ENSFCAG00000011025 or ENSFCAG00000011809 or ENSFCAG00000012505 or ENSFCAG00000023079 or ENSFCAG00000029469.
- (13Z)-eicosenoic acid + ATP + CoA <=> (13Z)-eicosenoyl-CoA + AMP + PPi in the cytosol. Long-Chain-Fatty-Acid Coenzyme A Ligase (EC 6.2.1.3), encoded by ENSFCAG00000003196 or ENSFCAG00000005085 or ENSFCAG00000005918 or ENSFCAG00000006754 or ENSFCAG00000011025 or ENSFCAG00000011809 or ENSFCAG00000012505 or ENSFCAG00000023079 or ENSFCAG00000029469.
- (11Z)-eicosenoyl-CoA + AMP + PPi <=> ATP + cis-gondoic acid + CoA in the cytosol. Long-Chain-Fatty-Acid Coenzyme A Ligase (EC 6.2.1.3), encoded by ENSFCAG00000003196 or ENSFCAG00000005085 or ENSFCAG00000005918 or ENSFCAG00000006754 or ENSFCAG00000011025 or ENSFCAG00000011809 or ENSFCAG00000012505 or ENSFCAG00000023079 or ENSFCAG00000029469.
- 9-eicosenoic acid + ATP + CoA <=> 9-eicosenoyl-CoA + AMP + PPi in the cytosol. Long-Chain-Fatty-Acid Coenzyme A Ligase (EC 6.2.1.3), encoded by ENSFCAG00000003196 or ENSFCAG00000005085 or ENSFCAG00000005918 or ENSFCAG00000006754 or ENSFCAG00000011025 or ENSFCAG00000011809 or ENSFCAG00000012505 or ENSFCAG00000023079 or ENSFCAG00000029469.
- (8Z,11Z)-eicosadienoyl-CoA + AMP + PPi <=> 8,11-eicosadienoic acid + ATP + CoA in the cytosol. Long-Chain-Fatty-Acid Coenzyme A Ligase (EC 6.2.1.3), encoded by ENSFCAG00000003196 or ENSFCAG00000005085 or ENSFCAG00000005918 or ENSFCAG00000006754 or ENSFCAG00000011025 or ENSFCAG00000011809 or ENSFCAG00000012505 or ENSFCAG00000023079 or ENSFCAG00000029469.
- (5Z,8Z,11Z)-eicosatrienoyl-CoA + AMP + PPi <=> ATP + CoA + mead acid in the cytosol. Long-Chain-Fatty-Acid Coenzyme A Ligase (EC 6.2.1.3), encoded by ENSFCAG00000003196 or ENSFCAG00000005085 or ENSFCAG00000005918 or ENSFCAG00000006754 or ENSFCAG00000011025 or ENSFCAG00000011809 or ENSFCAG00000012505 or ENSFCAG00000023079 or ENSFCAG00000029469.
- AMP + heneicosanoyl-CoA + PPi <=> ATP + CoA + henicosanoic acid in the cytosol. Long-Chain-Fatty-Acid Coenzyme A Ligase (EC 6.2.1.3), encoded by ENSFCAG00000003196 or ENSFCAG00000005085 or ENSFCAG00000005918 or ENSFCAG00000006754 or ENSFCAG00000011025 or ENSFCAG00000011809 or ENSFCAG00000012505 or ENSFCAG00000023079 or ENSFCAG00000029469.
- AMP + docosanoyl-CoA + PPi <=> ATP + behenic acid + CoA in the cytosol. HMR_0313 (EC 6.2.1.3), encoded by ENSFCAG00000003196 or ENSFCAG00000005085 or ENSFCAG00000005918 or ENSFCAG00000006754 or ENSFCAG00000011025 or ENSFCAG00000011809 or ENSFCAG00000012505 or ENSFCAG00000023079 or ENSFCAG00000029469.
- (13Z)-docosenoyl-CoA + AMP + PPi <=> ATP + cis-erucic acid + CoA in the cytosol. Long-Chain-Fatty-Acid Coenzyme A Ligase (EC 6.2.1.3), encoded by ENSFCAG00000003196 or ENSFCAG00000005085 or ENSFCAG00000005918 or ENSFCAG00000006754 or ENSFCAG00000011025 or ENSFCAG00000011809 or ENSFCAG00000012505 or ENSFCAG00000023079 or ENSFCAG00000029469.
- (11Z)-docosenoyl-CoA + AMP + PPi <=> ATP + cis-cetoleic acid + CoA in the cytosol. Long-Chain-Fatty-Acid Coenzyme A Ligase (EC 6.2.1.3), encoded by ENSFCAG00000003196 or ENSFCAG00000005085 or ENSFCAG00000005918 or ENSFCAG00000006754 or ENSFCAG00000011025 or ENSFCAG00000011809 or ENSFCAG00000012505 or ENSFCAG00000023079 or ENSFCAG00000029469.
- AMP + PPi + tricosanoyl-CoA <=> ATP + CoA + tricosanoic acid in the cytosol. Long-Chain-Fatty-Acid Coenzyme A Ligase (EC 6.2.1.3), encoded by ENSFCAG00000003196 or ENSFCAG00000005085 or ENSFCAG00000005918 or ENSFCAG00000006754 or ENSFCAG00000011025 or ENSFCAG00000011809 or ENSFCAG00000012505 or ENSFCAG00000023079 or ENSFCAG00000029469.
- AMP + PPi + tetracosanoyl-CoA <=> ATP + CoA + lignocerate in the cytosol. HMR_0331 (EC 6.2.1.3), encoded by ENSFCAG00000003196 or ENSFCAG00000005085 or ENSFCAG00000005918 or ENSFCAG00000006754 or ENSFCAG00000011025 or ENSFCAG00000011809 or ENSFCAG00000012505 or ENSFCAG00000023079 or ENSFCAG00000029469.
- (15Z)-tetracosenoyl-CoA + AMP + PPi <=> ATP + CoA + nervonic acid in the cytosol. HMR_0337 (EC 6.2.1.3), encoded by ENSFCAG00000003196 or ENSFCAG00000005085 or ENSFCAG00000005918 or ENSFCAG00000006754 or ENSFCAG00000011025 or ENSFCAG00000011809 or ENSFCAG00000012505 or ENSFCAG00000023079 or ENSFCAG00000029469.
- AMP + hexacosanoyl-CoA + PPi <=> ATP + cerotic acid + CoA in the cytosol. HMR_0341 (EC 6.2.1.3), encoded by ENSFCAG00000003196 or ENSFCAG00000005085 or ENSFCAG00000005918 or ENSFCAG00000006754 or ENSFCAG00000011025 or ENSFCAG00000011809 or ENSFCAG00000012505 or ENSFCAG00000023079 or ENSFCAG00000029469.
- AMP + hexacosenoyl-CoA + PPi <=> ATP + CoA + ximenic acid in the cytosol. Long-Chain-Fatty-Acid Coenzyme A Ligase (EC 6.2.1.3), encoded by ENSFCAG00000003196 or ENSFCAG00000005085 or ENSFCAG00000005918 or ENSFCAG00000006754 or ENSFCAG00000011025 or ENSFCAG00000011809 or ENSFCAG00000012505 or ENSFCAG00000023079 or ENSFCAG00000029469.
- AMP + linolenoyl-CoA + PPi <=> ATP + CoA + linolenate in the cytosol. HMR_0349 (EC 6.2.1.3), encoded by ENSFCAG00000003196 or ENSFCAG00000005085 or ENSFCAG00000005918 or ENSFCAG00000006754 or ENSFCAG00000011025 or ENSFCAG00000011809 or ENSFCAG00000012505 or ENSFCAG00000023079 or ENSFCAG00000029469.
- (6Z,9Z,12Z,15Z)-octadecatetraenoyl-CoA + AMP + PPi <=> ATP + CoA + stearidonic acid in the cytosol. HMR_0353 (EC 6.2.1.3), encoded by ENSFCAG00000003196 or ENSFCAG00000005085 or ENSFCAG00000005918 or ENSFCAG00000006754 or ENSFCAG00000011025 or ENSFCAG00000011809 or ENSFCAG00000012505 or ENSFCAG00000023079 or ENSFCAG00000029469.
- (8Z,11Z,14Z,17Z)-eicosatetraenoyl-CoA + AMP + PPi <=> ATP + CoA + omega-3-arachidonic acid in the cytosol. HMR_0357 (EC 6.2.1.3), encoded by ENSFCAG00000003196 or ENSFCAG00000005085 or ENSFCAG00000005918 or ENSFCAG00000006754 or ENSFCAG00000011025 or ENSFCAG00000011809 or ENSFCAG00000012505 or ENSFCAG00000023079 or ENSFCAG00000029469.
- (5Z,8Z,11Z,14Z,17Z)-eicosapentaenoyl-CoA + AMP + PPi <=> ATP + CoA + EPA in the cytosol. HMR_0361 (EC 6.2.1.3), encoded by ENSFCAG00000003196 or ENSFCAG00000005085 or ENSFCAG00000005918 or ENSFCAG00000006754 or ENSFCAG00000011025 or ENSFCAG00000011809 or ENSFCAG00000012505 or ENSFCAG00000023079 or ENSFCAG00000029469. PMID 10479480, 9784915.
- (7Z,10Z,13Z,16Z,19Z)-docosapentaenoyl-CoA + AMP + PPi <=> ATP + CoA + DPA in the cytosol. HMR_0365 (EC 6.2.1.3), encoded by ENSFCAG00000003196 or ENSFCAG00000005085 or ENSFCAG00000005918 or ENSFCAG00000006754 or ENSFCAG00000011025 or ENSFCAG00000011809 or ENSFCAG00000012505 or ENSFCAG00000023079 or ENSFCAG00000029469.
- (9Z,12Z,15Z,18Z,21Z)-TPA + ATP + CoA <=> (9Z,12Z,15Z,18Z,21Z)-tetracosapentaenoyl-CoA + AMP + PPi in the cytosol. HMR_0369 (EC 6.2.1.3), encoded by ENSFCAG00000003196 or ENSFCAG00000005085 or ENSFCAG00000005918 or ENSFCAG00000006754 or ENSFCAG00000011025 or ENSFCAG00000011809 or ENSFCAG00000012505 or ENSFCAG00000023079 or ENSFCAG00000029469.
- (6Z,9Z,12Z,15Z,18Z,21Z)-THA + ATP + CoA <=> (6Z,9Z,12Z,15Z,18Z,21Z)-tetracosahexaenoyl-CoA + AMP + PPi in the cytosol. HMR_0373 (EC 6.2.1.3), encoded by ENSFCAG00000003196 or ENSFCAG00000005085 or ENSFCAG00000005918 or ENSFCAG00000006754 or ENSFCAG00000011025 or ENSFCAG00000011809 or ENSFCAG00000012505 or ENSFCAG00000023079 or ENSFCAG00000029469. PMID 9784915.
- (4Z,7Z,10Z,13Z,16Z,19Z)-docosahexaenoyl-CoA + AMP + PPi <=> ATP + CoA + DHA in the cytosol. HMR_0377 (EC 6.2.1.3), encoded by ENSFCAG00000003196 or ENSFCAG00000005085 or ENSFCAG00000005918 or ENSFCAG00000006754 or ENSFCAG00000011025 or ENSFCAG00000011809 or ENSFCAG00000012505 or ENSFCAG00000023079 or ENSFCAG00000029469.
- (11Z,14Z,17Z)-eicosatrienoic acid + ATP + CoA <=> (11Z,14Z,17Z)-eicosatrienoyl-CoA + AMP + PPi in the cytosol. Long-Chain-Fatty-Acid Coenzyme A Ligase (EC 6.2.1.3), encoded by ENSFCAG00000003196 or ENSFCAG00000005085 or ENSFCAG00000005918 or ENSFCAG00000006754 or ENSFCAG00000011025 or ENSFCAG00000011809 or ENSFCAG00000012505 or ENSFCAG00000023079 or ENSFCAG00000029469.
- 13,16,19-docosatrienoic acid + ATP + CoA <=> 13,16,19-docosatrienoyl-CoA + AMP + PPi in the cytosol. Long-Chain-Fatty-Acid Coenzyme A Ligase (EC 6.2.1.3), encoded by ENSFCAG00000003196 or ENSFCAG00000005085 or ENSFCAG00000005918 or ENSFCAG00000006754 or ENSFCAG00000011025 or ENSFCAG00000011809 or ENSFCAG00000012505 or ENSFCAG00000023079 or ENSFCAG00000029469.
- 10,13,16,19-docosatetraenoic acid + ATP + CoA <=> 10,13,16,19-docosatetraenoyl-CoA + AMP + PPi in the cytosol. Long-Chain-Fatty-Acid Coenzyme A Ligase (EC 6.2.1.3), encoded by ENSFCAG00000003196 or ENSFCAG00000005085 or ENSFCAG00000005918 or ENSFCAG00000006754 or ENSFCAG00000011025 or ENSFCAG00000011809 or ENSFCAG00000012505 or ENSFCAG00000023079 or ENSFCAG00000029469.
- 12,15,18,21-tetracosatetraenoic acid + ATP + CoA <=> 12,15,18,21-tetracosatetraenoyl-CoA + AMP + PPi in the cytosol. Long-Chain-Fatty-Acid Coenzyme A Ligase (EC 6.2.1.3), encoded by ENSFCAG00000003196 or ENSFCAG00000005085 or ENSFCAG00000005918 or ENSFCAG00000006754 or ENSFCAG00000011025 or ENSFCAG00000011809 or ENSFCAG00000012505 or ENSFCAG00000023079 or ENSFCAG00000029469.
- AMP + linoleoyl-CoA + PPi <=> ATP + CoA + linoleate in the cytosol. HMR_0397 (EC 6.2.1.3), encoded by ENSFCAG00000003196 or ENSFCAG00000005085 or ENSFCAG00000005918 or ENSFCAG00000006754 or ENSFCAG00000011025 or ENSFCAG00000011809 or ENSFCAG00000012505 or ENSFCAG00000023079 or ENSFCAG00000029469. PMID 8584017.
- AMP + gamma-linolenoyl-CoA + PPi <=> ATP + CoA + gamma-linolenate in the cytosol. HMR_0401 (EC 6.2.1.3), encoded by ENSFCAG00000003196 or ENSFCAG00000005085 or ENSFCAG00000005918 or ENSFCAG00000006754 or ENSFCAG00000011025 or ENSFCAG00000011809 or ENSFCAG00000012505 or ENSFCAG00000023079 or ENSFCAG00000029469. PMID 8584017.
- AMP + dihomo-gamma-linolenoyl-CoA + PPi <=> ATP + CoA + dihomo-gamma-linolenate in the cytosol. HMR_0405 (EC 6.2.1.3), encoded by ENSFCAG00000003196 or ENSFCAG00000005085 or ENSFCAG00000005918 or ENSFCAG00000006754 or ENSFCAG00000011025 or ENSFCAG00000011809 or ENSFCAG00000012505 or ENSFCAG00000023079 or ENSFCAG00000029469.
- AMP + arachidonyl-CoA + PPi <=> arachidonate + ATP + CoA in the cytosol. HMR_0409 (EC 6.2.1.3), encoded by ENSFCAG00000003196 or ENSFCAG00000005085 or ENSFCAG00000005918 or ENSFCAG00000006754 or ENSFCAG00000011025 or ENSFCAG00000011809 or ENSFCAG00000012505 or ENSFCAG00000023079 or ENSFCAG00000029469. PMID 8584017, 12525535, 11889465.
- (7Z,10Z,13Z,16Z)-docosatetraenoyl-CoA + AMP + PPi <=> adrenic acid + ATP + CoA in the cytosol. HMR_0413 (EC 6.2.1.3), encoded by ENSFCAG00000003196 or ENSFCAG00000005085 or ENSFCAG00000005918 or ENSFCAG00000006754 or ENSFCAG00000011025 or ENSFCAG00000011809 or ENSFCAG00000012505 or ENSFCAG00000023079 or ENSFCAG00000029469.
- (9Z,12Z,15Z,18Z)-TTA + ATP + CoA <=> (9Z,12Z,15Z,18Z)-tetracosatetraenoyl-CoA + AMP + PPi in the cytosol. HMR_0417 (EC 6.2.1.3), encoded by ENSFCAG00000003196 or ENSFCAG00000005085 or ENSFCAG00000005918 or ENSFCAG00000006754 or ENSFCAG00000011025 or ENSFCAG00000011809 or ENSFCAG00000012505 or ENSFCAG00000023079 or ENSFCAG00000029469.
- (6Z,9Z,12Z,15Z,18Z)-TPA + ATP + CoA <=> (6Z,9Z,12Z,15Z,18Z)-tetracosapentaenoyl-CoA + AMP + PPi in the cytosol. HMR_0421 (EC 6.2.1.3), encoded by ENSFCAG00000003196 or ENSFCAG00000005085 or ENSFCAG00000005918 or ENSFCAG00000006754 or ENSFCAG00000011025 or ENSFCAG00000011809 or ENSFCAG00000012505 or ENSFCAG00000023079 or ENSFCAG00000029469. PMID 10479480, 9784915.
- (4Z,7Z,10Z,13Z,16Z)-DPA + ATP + CoA <=> (4Z,7Z,10Z,13Z,16Z)-docosapentaenoyl-CoA + AMP + PPi in the cytosol. HMR_0425 (EC 6.2.1.3), encoded by ENSFCAG00000003196 or ENSFCAG00000005085 or ENSFCAG00000005918 or ENSFCAG00000006754 or ENSFCAG00000011025 or ENSFCAG00000011809 or ENSFCAG00000012505 or ENSFCAG00000023079 or ENSFCAG00000029469.
- (11Z,14Z)-eicosadienoic acid + ATP + CoA <=> (11Z,14Z)-eicosadienoyl-CoA + AMP + PPi in the cytosol. Long-Chain-Fatty-Acid Coenzyme A Ligase (EC 6.2.1.3), encoded by ENSFCAG00000003196 or ENSFCAG00000005085 or ENSFCAG00000005918 or ENSFCAG00000006754 or ENSFCAG00000011025 or ENSFCAG00000011809 or ENSFCAG00000012505 or ENSFCAG00000023079 or ENSFCAG00000029469.
- (13Z,16Z)-docosadienoic acid + ATP + CoA <=> (13Z,16Z)-docosadienoyl-CoA + AMP + PPi in the cytosol. Long-Chain-Fatty-Acid Coenzyme A Ligase (EC 6.2.1.3), encoded by ENSFCAG00000003196 or ENSFCAG00000005085 or ENSFCAG00000005918 or ENSFCAG00000006754 or ENSFCAG00000011025 or ENSFCAG00000011809 or ENSFCAG00000012505 or ENSFCAG00000023079 or ENSFCAG00000029469.
- 10,13,16-docosatrienoyl-CoA + AMP + PPi <=> 10,13,16-docosatriynoic acid + ATP + CoA in the cytosol. Long-Chain-Fatty-Acid Coenzyme A Ligase (EC 6.2.1.3), encoded by ENSFCAG00000003196 or ENSFCAG00000005085 or ENSFCAG00000005918 or ENSFCAG00000006754 or ENSFCAG00000011025 or ENSFCAG00000011809 or ENSFCAG00000012505 or ENSFCAG00000023079 or ENSFCAG00000029469.